S-adenosylmethioninamine biosynthesis in Tremella mesenterica

Class: Amine and polyamine biosynthesis. Proteins placed by automatic annotation (unreviewed entries).

Other members. Genes: M231_05915 (A0A4Q1BGW8)
